MapMan bin: RNA biosynthesis > RNA polymerase I-dependent transcription > transcription termination factor (TTF1)
Species: Triticum dicoccoides
Database: MapMan bin assignment (PLAZA 5.0)
Identifier: 15.2.6
Parent bin: RNA biosynthesis > RNA polymerase I-dependent transcription

Genes assigned to this bin (3):
- TRIDC5AG025630
- TRIDC7AG028170
- TRIDC7BG018990
